L-methionine biosynthesis via salvage pathway in Lutibacter agarilyticus

Class: Amino-acid biosynthesis. Proteins placed by automatic annotation (unreviewed entries).

Other members. Genes: SAMN06265371_106131 (A0A238XLR3)
